A KEGG organism pathway
Organism: Methanocaldococcus lauensis SG1 (Prokaryotes > Archaea > Methanobacteriota > Methanocaldococcus)
The steps and any description are KEGG's general ones. This genome's genes are matched to them by orthology.

[Reactions]
- Pyruvate <=> Acetyl-CoA. 2 Reduced ferredoxin + Acetyl-CoA + CO2 + 2 H+ <=> 2 Oxidized ferredoxin + Pyruvate + CoA (R01196, EC 1.2.7.1, 1.2.7.11). Catalysed by pyruvate ferredoxin oxidoreductase alpha subunit: porA (MLASG1_1042); pyruvate ferredoxin oxidoreductase beta subunit: porB (MLASG1_1041); pyruvate ferredoxin oxidoreductase delta subunit: porD (MLASG1_1043); pyruvate ferredoxin oxidoreductase gamma subunit: porC (MLASG1_1044); 2-oxoglutarate/2-oxoacid ferredoxin oxidoreductase subunit alpha: korA (MLASG1_1178); 2-oxoglutarate/2-oxoacid ferredoxin oxidoreductase subunit beta: korB (MLASG1_0152).
- Enzyme N6-(dihydrolipoyl)lysine <=> Enzyme N6-(lipoyl)lysine. Enzyme N6-(dihydrolipoyl)lysine + NAD+ <=> Enzyme N6-(lipoyl)lysine + NADH + H+ (R07618, EC 1.8.1.4). Catalysed by dihydrolipoyl dehydrogenase: MLASG1_0109.
- Oxaloacetate <=> (S)-Malate. (S)-Malate + NAD+ <=> Oxaloacetate + NADH + H+ (R00342, EC 1.1.1.37). Catalysed by malate dehydrogenase: mdh (MLASG1_1595).
- Pyruvate <=> Phosphoenolpyruvate. ATP + Pyruvate + H2O <=> AMP + Phosphoenolpyruvate + Orthophosphate (R00199, EC 2.7.9.2). Catalysed by pyruvate, water dikinase: ppsA (MLASG1_1212).
- Phosphoenolpyruvate => Pyruvate. ATP + Pyruvate <=> ADP + Phosphoenolpyruvate (R00200, EC 2.7.1.40). Catalysed by pyruvate kinase: MLASG1_0798.
- Acetate <=> Acetyl-CoA. ATP + Acetate + CoA <=> ADP + Acetyl-CoA + Orthophosphate (R00229, EC 6.2.1.13). Catalysed by acetate---CoA ligase (ADP-forming): MLASG1_0928.
- Acetyl-CoA => Acetoacetyl-CoA. 2 Acetyl-CoA <=> CoA + Acetoacetyl-CoA (R00238, EC 2.3.1.9). Catalysed by acetyl-CoA C-acetyltransferase: MLASG1_1053.
- Acetyl-CoA => (R)-2-Hydroxybutane-1,2,4-tricarboxylate. Acetyl-CoA + H2O + 2-Oxoglutarate <=> (R)-2-Hydroxybutane-1,2,4-tricarboxylate + CoA (R00271, EC 2.3.3.14). Catalysed by methanogen homocitrate synthase: aksA (MLASG1_1291).
- Pyruvate => Oxaloacetate. ATP + Pyruvate + HCO3- <=> ADP + Orthophosphate + Oxaloacetate (R00344, EC 6.4.1.1). Catalysed by pyruvate carboxylase subunit A: accC (MLASG1_0602); pyruvate carboxylase subunit B: pycB (MLASG1_0603).
- Acetyl-CoA => alpha-Isopropylmalate. alpha-Isopropylmalate + CoA <=> Acetyl-CoA + 3-Methyl-2-oxobutanoic acid + H2O (R01213, EC 2.3.3.13). Catalysed by 2-isopropylmalate synthase: leuA (MLASG1_0713).
- Phosphoenolpyruvate => Pyruvate. Nucleoside triphosphate + Pyruvate <=> NDP + Phosphoenolpyruvate (R02320, EC 2.7.1.40). Catalysed by pyruvate kinase: MLASG1_0798.
- (S)-Malate <=> Fumarate. (S)-Malate <=> Fumarate + H2O (R01082, EC 4.2.1.2). Catalysed by fumarate hydratase subunit alpha: MLASG1_0643; fumarate hydratase subunit beta: MLASG1_1389.
- (S)-Lactaldehyde => (S)-Lactate. (S)-Lactaldehyde + NAD+ + H2O <=> (S)-Lactate + NADH + H+ (R01446, EC 1.2.1.22). Catalysed by lactaldehyde dehydrogenase: MLASG1_0607.

[Compounds on the reference map, across all species]
Pyruvate; Acetyl-CoA; Acetate; Oxaloacetate; Succinate; Formate; Thiamin diphosphate; Phosphoenolpyruvate; Malonyl-CoA; Acetaldehyde; Fumarate; (S)-Malate; (S)-Lactate; Acetyl phosphate; (R)-Lactate; Acetoacetyl-CoA; (S)-Lactaldehyde; Ethanol; Methylglyoxal; (R)-Lactaldehyde; (R)-2-Hydroxybutane-1,2,4-tricarboxylate; (R)-2-Ethylmalate; alpha-Isopropylmalate; Acetylenedicarboxylate; (R)-S-Lactoylglutathione; 2-Hydroxyethylenedicarboxylate; 2-(alpha-Hydroxyethyl)thiamine diphosphate; Acetyl adenylate; 2-Propylmalate; Enzyme N6-(lipoyl)lysine; Enzyme N6-(dihydrolipoyl)lysine; [Dihydrolipoyllysine-residue acetyltransferase] S-acetyldihydrolipoyllysine

This pathway is Pyruvate metabolism - Methanocaldococcus lauensis SG1.
KEGG pathway mesa00620
Class: Metabolism > Carbohydrate metabolism

[Modules complete in this genome]
- Pyruvate oxidation, pyruvate => acetyl-CoA (M00307)

[Related pathways]
- Glycolysis / Gluconeogenesis; Citrate cycle (TCA cycle); Alanine, aspartate and glutamate metabolism; Glycine, serine and threonine metabolism; Valine, leucine and isoleucine biosynthesis; Lysine biosynthesis; Glyoxylate and dicarboxylate metabolism; Propanoate metabolism; Butanoate metabolism; Nicotinate and nicotinamide metabolism
